Menaquinone biosynthesis in Gluconacetobacter tumulicola

Class: Quinol/quinone metabolism. Proteins placed by automatic annotation (unreviewed entries).

Sub-pathway: menaquinol from 1,4-dihydroxy-2-naphthoate
Step 2 of 2: demethylmenaquinone methyltransferase (EC 2.1.1.163); 2-methoxy-6-polyprenyl-1,4-benzoquinol methylase (EC 2.1.1.201). Genes: ubiE (HLH29_08625, A0A7W4P9P8)
  a 2-demethylmenaquinol + S-adenosyl-L-methionine = a menaquinol + S-adenosyl-L-homocysteine + H(+) [RHEA:42640]
  a 2-methoxy-6-(all-trans-polyprenyl)benzene-1,4-diol + S-adenosyl-L-methionine = a 5-methoxy-2-methyl-3-(all-trans-polyprenyl)benzene-1,4-diol + S-adenosyl-L-homocysteine + H(+) [RHEA:28286]
